L-isoleucine biosynthesis in Candidatus Nitrosopelagicus brevis

Class: Amino-acid biosynthesis. Proteins placed by automatic annotation (unreviewed entries).

Sub-pathway: L-isoleucine from 2-oxobutanoate
Step 1 of 4: acetolactate synthase (EC 2.2.1.6). Genes: A7X95_02300 (A0A0A7UZ34), A7X95_02305 (A0A0A7V782)
  2 pyruvate + H(+) = (2S)-2-acetolactate + CO2 [RHEA:25249]
Step 2 of 4: ketol-acid reductoisomerase (NADP(+)) (EC 1.1.1.86); ketol-acid reductoisomerase [NAD(P)(+)] (EC 1.1.1.383); ketol-acid reductoisomerase (NAD(+)) (EC 1.1.1.382). Genes: ilvC (A7X95_00935, A0A2R6TBI6)
  (2R)-2,3-dihydroxy-3-methylbutanoate + NADP(+) = (2S)-2-acetolactate + NADPH + H(+) [RHEA:22068]
  (2R,3R)-2,3-dihydroxy-3-methylpentanoate + NADP(+) = (S)-2-ethyl-2-hydroxy-3-oxobutanoate + NADPH + H(+) [RHEA:13493]
  (2R)-2,3-dihydroxy-3-methylbutanoate + NAD(+) = (2S)-2-acetolactate + NADH + H(+) [RHEA:30627]
Step 3 of 4: dihydroxy-acid dehydratase (EC 4.2.1.9). Genes: ilvD (A7X95_01790, A0A0A7V382)
  (2R)-2,3-dihydroxy-3-methylbutanoate = 3-methyl-2-oxobutanoate + H2O [RHEA:24809]
  (2R,3R)-2,3-dihydroxy-3-methylpentanoate = (S)-3-methyl-2-oxopentanoate + H2O [RHEA:27694]
Step 4 of 4: branched-chain-amino-acid transaminase (EC 2.6.1.42). Genes: ilvE (A7X95_03830, A0A0A7UZG8)
  L-leucine + 2-oxoglutarate = 4-methyl-2-oxopentanoate + L-glutamate [RHEA:18321]
  L-isoleucine + 2-oxoglutarate = (S)-3-methyl-2-oxopentanoate + L-glutamate [RHEA:24801]
  L-valine + 2-oxoglutarate = 3-methyl-2-oxobutanoate + L-glutamate [RHEA:24813]
Step 4 of 4: branched-chain-amino-acid transaminase (EC 2.6.1.42). Genes: ilvE (A7X95_06160, A0A0A7UZY0)
  L-valine + 2-oxoglutarate = 3-methyl-2-oxobutanoate + L-glutamate [RHEA:24813]
  L-leucine + 2-oxoglutarate = 4-methyl-2-oxopentanoate + L-glutamate [RHEA:18321]
  L-isoleucine + 2-oxoglutarate = (S)-3-methyl-2-oxopentanoate + L-glutamate [RHEA:24801]

Not placed at a step:
Other members. Genes: A7X95_01600 (A0A0A7V7Y7)
